Organism: Quercus lobata
Source: MapMan bin assignment (PLAZA 5.0)

Genes assigned to this bin (1):
- IVD (isovaleryl-CoA-dehydrogenase)

MapMan bin: Amino acid metabolism > degradation > branched-chain amino acid > isovaleryl-CoA-dehydrogenase (IVDH)
Identifier: 4.2.7.3
Parent bin: Amino acid metabolism > degradation > branched-chain amino acid
